Membrane Metabolism in Lactobacillus saniviri JCM 17471 DSM 24301
Subsystem of EMBL GEMs Lactobacillus saniviri JCM 17471 DSM 24301, a genome-scale metabolic model of Lactobacillus saniviri JCM 17471 DSM 24301. It holds 9 reactions and 1 gene.
The model file names no subsystems; reactions are grouped by the subsystem or pathway that their identifiers have in BiGG, VMH, KEGG or MetaCyc, so a group may be only a fragment of its pathway.

- 3 H+ + (S)-Methylmalonyl-CoA + 2 NADPH + Arachidic acid -> CO2 + CoA + H2O + 2 NADP+ + Methyl behenic acid in the cytosol. FASm220, encoded by WP_054777941.1.
- 3 H+ + (S)-Methylmalonyl-CoA + 2 NADPH + Methyl behenic acid -> CO2 + CoA + H2O + 2 NADP+ + Dimethyl lignoceric acid in the cytosol. FASm240, encoded by WP_054777941.1.
- 3 H+ + (S)-Methylmalonyl-CoA + 2 NADPH + Dimethyl lignoceric acid -> CO2 + CoA + H2O + 2 NADP+ + Tri-methyl hexacosanoate in the cytosol. FASm260, encoded by WP_054777941.1.
- 3 H+ + (S)-Methylmalonyl-CoA + 2 NADPH + Tri-methyl hexacosanoate -> CO2 + CoA + H2O + 2 NADP+ + Tetra-methyl octacosanoate in the cytosol. FASm280, encoded by WP_054777941.1.
- 2 H+ + 2 Tetra-methyl octacosanoate + Phthiocerol A -> 2 H2O + Phthiocerol dimycocerosate A (Mtb) in the cytosol. PDIMAS, no gene assigned.
- 14 H+ + 2 Malonyl-CoA + 2 (S)-Methylmalonyl-CoA + 10 NADPH + Eicosanoyl-ACP (n-C20:0) -> 2 CO2 + 4 CoA + 5 H2O + 10 NADP+ + Phthiocerol precursor bound ACP in the cytosol. PREPTHS, no gene assigned.
- H2O + Phthiocerol precursor bound ACP -> Acyl carrier protein + H+ + Phthiocerol precursor in the cytosol. PREPHACPH, no gene assigned.
- H+ + Phthiocerol precursor -> CO2 + Phthiodolone in the cytosol. PHTHDLS, no gene assigned.
- S-Adenosyl-L-methionine + NADPH + Phthiodolone -> S-Adenosyl-L-homocysteine + NADP+ + Phthiocerol A in the cytosol. PHTHS, no gene assigned.